Pathway: Biosynthesis of various siderophores - Edwardsiella piscicida EIB202
KEGG pathway etr00975
Organism: Edwardsiella piscicida EIB202 (Prokaryotes > Bacteria > Enterobacteria > Edwardsiella)
Projected from a reference pathway through KEGG orthologs, so not all of it need apply to this organism.
Class: Metabolism > Biosynthesis of other secondary metabolites

Reactions
- L-Ornithine <=> D-Ornithine (R00672, EC 5.1.1.12). Catalysed by ornithine racemase: ETAE_3106.

Other genes on the map
- ETAE_1971: putative siderophore biosynthesis protein [K28704; EC 6.3.2.-]
- ETAE_1972: putative diaminopimelate decarboxylase [K28705; EC 4.1.1.-]
